Type III secretion system in Xenorhabdus nematophila AN61

Genome GCF_000953355.1 (Gammaproteobacteria); 5 of 37 orthologous groups present.

- FlgN, Flagellar biosynthesis/type III secretory pathway chaperone FlgN (COG3418): XNC2_RS07415 (WP_013184010.1, 146 aa)
- MltE, Lytic murein transglycosylase or regulatory protein (may contain LysM/invasin domain), includes type III secretion system proteins IagB/IpgF/YsaH (COG0741): XNC2_RS02935 (WP_041573638.1, 639 aa), XNC2_RS07815 (WP_010847346.1, 222 aa), XNC2_RS13090 (WP_010846587.1, 357 aa), XNC2_RS15630 (WP_013185244.1, 443 aa)
- SctL, Flagellar biosynthesis/Type III secretion system stator protein FliH/YscL/OrgB/HrpE, SctL family (COG1317): XNC2_RS07200 (WP_013183979.1, 234 aa)
- SctN, Flagellar biosynthesis/Type III secretion system ATPase FliI/YscN/InvC/EscN, SctN family (COG1157): XNC2_RS07205 (WP_013183980.1, 458 aa)
- SctQ, Flagellar biosynthesis/Type III secretion system protein FliN/YscQ/SpaO/HrcQ, SctQ family (COG1886): XNC2_RS07230 (WP_010848080.1, 135 aa)
Not found in this genome: LcrH (COG6021), LcrQ (COG6030), SctA (COG6009), SctB (COG6010), SctD (COG6011), SctE (COG5613), SctF (COG6012), SctG (COG3126), SctI (COG6013), SctJ (COG4669), SctK (COG6014), SctO (COG6015), SctP (COG6016), SctR (COG4790), SctS (COG4794), SctT (COG4791), SctU (COG4792), SctV (COG4789), SctW (COG6017), SycN (COG6023), TyeA (COG6024), YlqH (COG2257), YopE (COG6025), YopH (COG5599), YopM (COG4886), YopP (COG6026), YopR (COG6028), YopT (COG6029), YscB (COG6020), YscE (COG6019), YscG (COG6018), YscX (COG6022)
